Phosphatidylglycerol biosynthesis in Citrobacter rodentium ICC168

Class: Phospholipid metabolism. Proteins placed by automatic annotation (unreviewed entries).

Sub-pathway: phosphatidylglycerol from CDP-diacylglycerol
Step 1 of 2: CDP-diacylglycerol--glycerol-3-phosphate 1-phosphatidyltransferase (EC 2.7.8.5). Genes: pgsA (ROD_19671, D2TNM4)
  a CDP-1,2-diacyl-sn-glycerol + sn-glycerol 3-phosphate = a 1,2-diacyl-sn-glycero-3-phospho-(1'-sn-glycero-3'-phosphate) + CMP + H(+) [RHEA:12593]
Step 2 of 2: phosphatidylglycerophosphatase (EC 3.1.3.27). Genes: pgpA (ROD_04671, D2TL05)
  a 1,2-diacyl-sn-glycero-3-phospho-(1'-sn-glycero-3'-phosphate) + H2O = a 1,2-diacyl-sn-glycero-3-phospho-(1'-sn-glycerol) + phosphate [RHEA:33751]
